Paraclostridium bifermentans HD0315_2
=====================================

Carbohydrate-active enzymes of this genome, by CAZy family (locus or protein name [GenBank protein]).
Taxonomy ID: 1490
Lineage: cellular organisms; Bacteria; Bacillati; Bacillota; Clostridia; Peptostreptococcales; Peptostreptococcaceae; Paraclostridium
Glycoside Hydrolases (GH) in 32 proteins; GlycosylTransferases (GT) in 33 proteins; Carbohydrate Esterases (CE) in 8 proteins; Carbohydrate-Binding Modules (CBM) in 5 proteins

GH1
  MTR78_01985 [UOW68226.1]
  MTR78_03545 [UOW68513.1]
GH2
  MTR78_07300 (EbgA) [UOW69232.1]
GH3
  MTR78_10535 (NagZ) [UOW66985.1]
GH4
  MTR78_02720 [UOW68362.1]
GH13
  MTR78_14640 [UOW67765.1]
  MTR78_05610 [UOW68908.1]
GH18
  MTR78_06025 [UOW68984.1]
GH18+CBM5
  MTR78_08850 [UOW66660.1]
GH18+CBM5+CBM5
  MTR78_08845 [UOW66659.1]
GH20
  MTR78_07160 [UOW69205.1]
GH23
  MTR78_11695 [UOW67209.1]
  MTR78_03020 [UOW68413.1]
GH25+CBM50
  MTR78_02350 [UOW68294.1]
GH31
  MTR78_03555 [UOW68515.1]
GH38
  MTR78_03505 [UOW68505.1]
  MTR78_03500 [UOW69304.1]
GH63
  MTR78_07390 [UOW69249.1]
GH73
  MTR78_07750 [UOW66447.1]
  MTR78_04670 [UOW68730.1]
  MTR78_06585 [UOW69093.1]
  MTR78_02775 [UOW68373.1]
  MTR78_04250 [UOW68651.1]
GH113
  MTR78_11380 [UOW67147.1]
GH125
  MTR78_03540 [UOW68512.1]
GH170
  MTR78_11490 [UOW67169.1]
GH190
  MTR78_05200 [UOW68832.1]
  MTR78_13900 [UOW67629.1]
GHnc
  MTR78_16865 [UOW69530.1]
  MTR78_02280 [UOW68280.1]
  MTR78_04675 [UOW68731.1]
GT2
  MTR78_10485 [UOW66976.1]
  MTR78_12400 [UOW67346.1]
  MTR78_07945 [UOW66485.1]
  MTR78_11390 [UOW67149.1]
  MTR78_11450 [UOW67161.1]
  MTR78_07015 [UOW69178.1]
GT2+GT4
  MTR78_09025 [UOW66694.1]
  MTR78_10490 [UOW66977.1]
GT4
  MTR78_13180 [UOW67495.1]
  MTR78_11765 [UOW67221.1]
  MTR78_14425 [UOW67724.1]
  MTR78_11875 [UOW67243.1]
  MTR78_11870 [UOW67242.1]
  MTR78_11895 [UOW67247.1]
  MTR78_11860 [UOW67240.1]
  MTR78_09020 [UOW66693.1]
  MTR78_11760 [UOW67220.1]
GT5
  MTR78_14650 (GlgA) [UOW67767.1]
GT28
  MTR78_00125 [UOW67948.1]
  MTR78_12915 (MurG) [UOW67444.1]
  MTR78_11265 [UOW67125.1]
GT32
  MTR78_13195 [UOW67498.1]
GT35
  MTR78_14645 [UOW67766.1]
GT51
  MTR78_13480 [UOW67549.1]
  MTR78_06620 [UOW69100.1]
  MTR78_03855 [UOW68575.1]
GT119
  MTR78_12920 (FtsW) [UOW67445.1]
  MTR78_03130 (RodA) [UOW68433.1]
  MTR78_05090 [UOW68811.1]
GT125
  MTR78_13185 [UOW67496.1]
GTnc
  MTR78_09060 (fragment) [UOW66701.1]
CE4
  MTR78_11360 [UOW67143.1]
  MTR78_01765 [UOW68185.1]
  MTR78_15060 [UOW67813.1]
  MTR78_12740 [UOW67409.1]
  MTR78_01720 [UOW68176.1]
  MTR78_06080 [UOW68995.1]
  MTR78_05985 (PdaA) [UOW68976.1]
CE9
  MTR78_02740 (NagA) [UOW68366.1]
CBM48+GH13
  MTR78_14665 (GlgB) [UOW67770.1]
CBM50
  MTR78_15100 [UOW67821.1]